Pathway: Acarbose and validamycin biosynthesis - Mucilaginibacter rubeus
KEGG pathway mrub00525
Organism: Mucilaginibacter rubeus (Prokaryotes > Bacteria > Bacteroidota > Mucilaginibacter)
The steps and any description are KEGG's general ones. This genome's genes are matched to them by orthology.
Class: Metabolism > Biosynthesis of other secondary metabolites

Reactions:
  D-Glucose 1-phosphate => dTDP-glucose. dTTP + D-Glucose 1-phosphate <=> Diphosphate + dTDP-glucose (R02328, EC 2.7.7.24). Catalysed by glucose-1-phosphate thymidylyltransferase: rfbA (DEO27_018720).
  dTDP-glucose => dTDP-4-oxo-6-deoxy-D-glucose. dTDP-glucose <=> dTDP-4-oxo-6-deoxy-D-glucose + H2O (R06513, EC 4.2.1.46). Catalysed by dTDP-glucose 4,6-dehydratase: DEO27_012810, DEO27_031230, rfbB (DEO27_031240).
